L-valine degradation in Albimonas donghaensis

Class: Amino-acid degradation. Proteins placed by automatic annotation (unreviewed entries).

Member: 3-hydroxyisobutyrate dehydrogenase (EC 1.1.1.31). Genes: SAMN05444336_103212 (A0A1H2YQ42)
  3-hydroxy-2-methylpropanoate + NAD(+) = 2-methyl-3-oxopropanoate + NADH + H(+) [RHEA:17681]
